Organism: Flavipsychrobacter stenotrophus. Proteins placed by automatic annotation (unreviewed entries).

Sub-pathway: AMP from IMP
Step 1 of 2: adenylosuccinate synthase (EC 6.3.4.4). Genes: purA (CJD36_016455, A0A2S7SUK1)
  IMP + L-aspartate + GTP = N(6)-(1,2-dicarboxyethyl)-AMP + GDP + phosphate + 2 H(+) [RHEA:15753]
Step 2 of 2: adenylosuccinate lyase (EC 4.3.2.2). Genes: CJD36_014675 (A0A2S7ST76)
  (2S)-2-[5-amino-1-(5-phospho-beta-D-ribosyl)imidazole-4-carboxamido]succinate = 5-amino-1-(5-phospho-beta-D-ribosyl)imidazole-4-carboxamide + fumarate [RHEA:23920]
  N(6)-(1,2-dicarboxyethyl)-AMP = fumarate + AMP [RHEA:16853]

Pathway: AMP biosynthesis via de novo pathway (purine metabolism) in Flavipsychrobacter stenotrophus.
